adenosylcobinamide-GDP salvage from cobinamide I in Roseitalea porphyridii
Subsystem of Roseitalea-porphyridii (paromita98/RECONSTRUCTION-OF-GENOME-SCALE-METABOLIC-MODEL), a genome-scale metabolic model of Roseitalea porphyridii. It holds 7 reactions.

- ATP + Cob(I)yrinate diamide <=> Triphosphate + Adenosyl cobyrinate diamide in the cytosol. ATP:cob(I)yrinic acid-a,c-diamide Cobeta-adenosyltransferase (EC 2.5.1.17), no gene assigned.
- ATP + Cobinamide <=> Triphosphate + Adenosyl cobinamide in the cytosol. ATP:cobinamide Cobeta-adenosyltransferase (EC 2.5.1.17), no gene assigned.
- ATP + Cbl <=> Triphosphate + Calomide in the cytosol. ATP:cob(I)alamin Co-beta-adenosyltransferase (EC 2.5.1.17), no gene assigned.
- ATP + Adenosyl cobinamide => H+ + ADP + Adenosyl cobinamide phosphate in the cytosol. Adenosyl cobinamide kinase (EC 2.7.1.156), no gene assigned.
- GTP + Adenosyl cobinamide phosphate <=> PPi + Adenosylcobinamide-GDP in the cytosol. Adenosyl cobinamide phosphate guanyltransferase (EC 2.7.7.62), no gene assigned.
- GTP + Adenosyl cobinamide => H+ + GDP + Adenosyl cobinamide phosphate in the cytosol. rxn04413 (EC 2.7.1.156), no gene assigned.
- H2O + ATP + Cbl => PPi + Phosphate + H+ + Calomide in the cytosol. cob(I)alamin adenosyltransferase (EC 2.5.1.17), no gene assigned.